A KEGG organism pathway
Organism: Berryella intestinalis (Prokaryotes > Bacteria > Actinomycetota > Berryella)
The steps and any description are KEGG's general ones. This genome's genes are matched to them by orthology.
Only part of this genome's gene assignments is listed here.

## Reactions
- Deamino-NAD+ => NAD+. ATP + Deamino-NAD+ + L-Glutamine + H2O <=> AMP + Diphosphate + NAD+ + L-Glutamate (R00257, EC 6.3.5.1). Catalysed by NAD+ synthase (glutamine-hydrolysing): JI75_02190.
- Nicotinate D-ribonucleotide <=> Nicotinate. Nicotinate D-ribonucleotide + Diphosphate + ADP + Orthophosphate <=> Nicotinate + 5-Phospho-alpha-D-ribose 1-diphosphate + ATP + H2O + H+ (R01724, EC 6.3.4.21). Catalysed by nicotinate phosphoribosyltransferase: JI75_02335.
- NAD+ => NADP+. ATP + NAD+ <=> ADP + NADP+ (R00104, EC 2.7.1.23). Catalysed by NAD+ kinase: JI75_06410.

The pathway described above: Nicotinate and nicotinamide metabolism - Berryella intestinalis
KEGG pathway cbac00760
Class: Metabolism > Metabolism of cofactors and vitamins
